Pathway: Pancreatic cancer - Ictidomys tridecemlineatus (thirteen-lined ground squirrel)
KEGG pathway iti05212
Organism: Ictidomys tridecemlineatus (thirteen-lined ground squirrel) (Eukaryotes > Animals > Mammals > Rodents)
Genes are placed on KEGG's reference pathway by orthology. The organism may not use every step.
Class: Human Diseases > Cancer: specific types

## Interactions and regulation (reference wiring, genes placed by orthology)
* Key: -> activation, -| inhibition, => induced expression, =| repressed expression, --- binding, -+- dissociation, ..> indirect effect, -/- lost interaction, ... state change.
* Kras -> Pik3cb group (Pik3cb, Pik3ca, Pik3cd, Pik3r1, Pik3r2, Pik3r3, 101962660 [PIK3CA_B_D], 101965906 [PIK3CA_B_D], 101968896 [PIK3CA_B_D]); Braf/Raf1/Araf; Ralgds
* Braf/Raf1/Araf -> Map2k1 (phosphorylation)
* Map2k1 -> Mapk3/Mapk1; Mapk8/Mapk10/Mapk9 (phosphorylation)
* Ralgds -> Rala/Ralb
* Rala/Ralb -> Ralbp1; Pld2/Pld1
* Pld2/Pld1 -> Phosphatidate
* Ralbp1 -| Rac1 group (Rac1, Cdc42, Rac2, Rac3, 101966144 [CDC42])
* Phosphatidylinositol-3,4,5-trisphosphate -> Pik3cb group; Arhgef6; Akt2/Akt1/Akt3
* Arhgef6 -> Rac1/Rac2/Rac3
* Rac1/Rac2/Rac3 -> Nfkb1/Rela
* Akt2/Akt1/Akt3 -> Chuk/Ikbkb/Ikbkg (phosphorylation)
* Akt2/Akt1/Akt3 -| Bad; Casp9 (phosphorylation)
* Bad -| Bcl2l1/101970798 [BCL2L1]/101973874 [BCL2L1]
* Chuk/Ikbkb/Ikbkg -> Nfkb1/Rela
* Tgfa -> Egfr
* Egfr --- Erbb2
* Egf -> Egfr
* the complex of Erbb2 + Egfr -> Jak1
* the complex of Erbb2 + Egfr ..> Pik3cb group
* Pik3cb group -> Phosphatidylinositol-3,4,5-trisphosphate
* Akt2/Akt1/Akt3 -> Bcl2l1/101970798 [BCL2L1]/101973874 [BCL2L1]
* Akt2/Akt1/Akt3 ..> Nfkb1/Rela
* Akt2/Akt1/Akt3 -> Mtor (phosphorylation)
* Mtor -> Rps6kb1/Rps6kb2
* Nfkb1/Rela => Vegfa
* Jak1 -> Stat3; Stat1 (phosphorylation)
* Stat1 => Vegfa
* Stat3 => Vegfa
* 101977127 [CDKN2A] -+- Cdk4/Cdk6 (missing interaction)
* Cdk4/Cdk6 --- Ccnd1
* Tp53 -/- Cdkn1a; Gadd45b/Gadd45g/Gadd45a; Bax; Bak1; Ddb2; Polk
* the complex of Cdk4/Cdk6 + Ccnd1 phosphorylates Rb1
* Rb1 -+- E2f1/E2f2/E2f3
* Tgfb1/Tgfb2/Tgfb3 -> the complex of Tgfbr1 + Tgfbr2
* the complex of Tgfbr1 + Tgfbr2 -> Smad2/Smad3 (phosphorylation)
* Smad2/Smad3 --- Smad4
* Tgfbr1 --- Tgfbr2
* Brca2 --- Rad51

## Genes
* 101962660: phosphatidylinositol-4,5-bisphosphate 3-kinase catalytic subunit alpha/beta/delta [K00922; EC 2.7.1.153]
* 101965906: phosphatidylinositol-4,5-bisphosphate 3-kinase catalytic subunit alpha/beta/delta [K00922; EC 2.7.1.153]
* 101968896: phosphatidylinositol-4,5-bisphosphate 3-kinase catalytic subunit alpha/beta/delta [K00922; EC 2.7.1.153]
* Pik3cb (101970750): phosphatidylinositol 4,5-bisphosphate 3-kinase catalytic subunit beta isoform [K00922; EC 2.7.1.153]
* Pik3ca (101976353): phosphatidylinositol 4,5-bisphosphate 3-kinase catalytic subunit alpha isoform [K00922; EC 2.7.1.153]
* Pik3cd (101978230): phosphatidylinositol 4,5-bisphosphate 3-kinase catalytic subunit delta isoform isoform X1 [K00922; EC 2.7.1.153]
* Pld2 (101968854): phospholipase D2 isoform X1 [K01115; EC 3.1.4.4]
* Pld1 (101972224): phospholipase D1 [K01115; EC 3.1.4.4]
* Cdk4 (101977768): cyclin-dependent kinase 4 isoform X1 [K02089; EC 2.7.11.22]
* Cdk6 (101968588): cyclin-dependent kinase 6 [K02091; EC 2.7.11.22]
* Bad (101960598): bcl2-associated agonist of cell death isoform X2 [K02158]
* Bax (101976941): apoptosis regulator BAX isoform X1 [K02159]
* Nfkb1 (101972573): nuclear factor NF-kappa-B p105 subunit isoform X2 [K02580]
* Pik3r1 (101962360): phosphatidylinositol 3-kinase regulatory subunit alpha isoform X1 [K02649]
* Pik3r2 (101964684): phosphatidylinositol 3-kinase regulatory subunit beta [K02649]
* Pik3r3 (101972903): phosphatidylinositol 3-kinase regulatory subunit gamma [K02649]
* Polk (101959060): DNA polymerase kappa [K03511; EC 2.7.7.7]
* Egf (101973163): pro-epidermal growth factor [K04357]
* Egfr (101961479): epidermal growth factor receptor isoform X1 [K04361; EC 2.7.10.1]
* Braf (101971244): serine/threonine-protein kinase B-raf isoform X5 [K04365; EC 2.7.11.1]
* Raf1 (101976082): RAF proto-oncogene serine/threonine-protein kinase isoform X1 [K04366; EC 2.7.11.1]
* Map2k1 (101971364): dual specificity mitogen-activated protein kinase kinase 1 isoform X1 [K04368; EC 2.7.12.2]
* Mapk3 (101957333): mitogen-activated protein kinase 3 [K04371; EC 2.7.11.24]
* Mapk1 (101970679): mitogen-activated protein kinase 1 [K04371; EC 2.7.11.24]
* Tgfbr2 (101957948): TGF-beta receptor type-2 isoform X1 [K04388; EC 2.7.11.30]
* Rac1 (101963776): ras-related C3 botulinum toxin substrate 1 [K04392]
* Cdc42 (101959100): cell division control protein 42 homolog isoform X2 [K04393]
* 101966144: cell division control protein 42 [K04393]
* Casp9 (101968688): caspase-9 [K04399; EC 3.4.22.62]
* Gadd45b (101962416): growth arrest and DNA damage-inducible protein GADD45 beta [K04402]
* Gadd45g (101974624): growth arrest and DNA damage-inducible protein GADD45 gamma [K04402]
* Gadd45a (101975521): growth arrest and DNA damage-inducible protein GADD45 alpha [K04402]
* Mapk8 (101963371): mitogen-activated protein kinase 8 isoform X2 [K04440; EC 2.7.11.24]
* Mapk10 (101976523): mitogen-activated protein kinase 10 isoform X1 [K04440; EC 2.7.11.24]
* Mapk9 (101978549): mitogen-activated protein kinase 9 isoform X2 [K04440; EC 2.7.11.24]
* Tp53 (101957738): cellular tumor antigen p53 [K04451]
* Akt2 (101955522): RAC-beta serine/threonine-protein kinase [K04456; EC 2.7.11.1]
* Akt1 (101969987): RAC-alpha serine/threonine-protein kinase isoform X1 [K04456; EC 2.7.11.1]
* Akt3 (101972098): RAC-gamma serine/threonine-protein kinase isoform X1 [K04456; EC 2.7.11.1]
* Chuk (101955124): inhibitor of nuclear factor kappa-B kinase subunit alpha [K04467; EC 2.7.11.10]
* Rad51 (101978434): DNA repair protein RAD51 [K04482]
* Smad2 (101968120): mothers against decapentaplegic homolog 2 isoform X1 [K04500]
* Smad4 (101962278): mothers against decapentaplegic homolog 4 isoform X1 [K04501]
* Ccnd1 (120889971): G1/S-specific cyclin-D1 [K04503]
* Bcl2l1 (101955352): bcl-2-like protein 1 [K04570]
* 101970798: Bcl-2-like 1 (apoptosis regulator Bcl-X) [K04570]
* 101973874: Bcl-2-like 1 (apoptosis regulator Bcl-X) [K04570]
* Tgfbr1 (101970645): TGF-beta receptor type-1 isoform X2 [K04674; EC 2.7.11.30]
* Rps6kb1 (101957220): ribosomal protein S6 kinase beta-1 isoform X1 [K04688; EC 2.7.11.1]
* Rps6kb2 (101970848): ribosomal protein S6 kinase beta-2 isoform X2 [K04688; EC 2.7.11.1]
* Stat3 (101966508): signal transducer and activator of transcription 3 [K04692]
* Rela (101955316): transcription factor p65 [K04735]
* Erbb2 (101966876): receptor tyrosine-protein kinase erbB-2 isoform X2 [K05083; EC 2.7.10.1]
* Vegfa (101977233): vascular endothelial growth factor A isoform X1 [K05448]
* Arhgef6 (101971907): Rho guanine nucleotide exchange factor 6 [K05729]
* Rb1 (101976066): retinoblastoma-associated protein isoform X3 [K06618]
* E2f3 (101975128): transcription factor E2F3 isoform X1 [K06620]
* 101977127: cyclin-dependent kinase inhibitor 2A [K06621]
* Cdkn1a (101961877): cyclin-dependent kinase inhibitor 1 isoform X1 [K06625]
* Mtor (101978245): serine/threonine-protein kinase mTOR [K07203; EC 2.7.11.1]
* Ikbkb (101957398): inhibitor of nuclear factor kappa-B kinase subunit beta isoform X1 [K07209; EC 2.7.11.10]
* Ikbkg (101955264): NF-kappa-B essential modulator isoform X5 [K07210]
* Kras (101964114): GTPase KRas isoform X1 [K07827]
* Rala (101975833): ras-related protein Ral-A isoform X1 [K07834]
* Ralb (101976578): ras-related protein Ral-B [K07835]
* Rac2 (101973902): ras-related C3 botulinum toxin substrate 2 [K07860]
* Rac3 (101960404): ras-related C3 botulinum toxin substrate 3 [K07861]
* Ralgds (101964927): ral guanine nucleotide dissociation stimulator [K08732]
* Ralbp1 (101964593): ralA-binding protein 1 [K08773]
* Tgfa (101969278): protransforming growth factor alpha isoform X2 [K08774]
* Brca2 (101964609): breast cancer 2 susceptibility protein [K08775]
* Araf (101960571): serine/threonine-protein kinase A-Raf isoform X2 [K08845; EC 2.7.11.1]
* E2f2 (101978637): transcription factor E2F2 [K09389]
* Ddb2 (101976741): DNA damage-binding protein 2 isoform X2 [K10140]
* Jak1 (101967614): tyrosine-protein kinase JAK1 isoform X1 [K11217; EC 2.7.10.2]
* Stat1 (101977737): signal transducer and activator of transcription 1-alpha/beta [K11220]
* Tgfb1 (101969993): transforming growth factor beta-1 proprotein [K13375]
* Tgfb2 (101967599): transforming growth factor beta-2 proprotein isoform X2 [K13376]
* Tgfb3 (101961791): transforming growth factor beta-3 proprotein [K13377]
* Bak1 (101975830): bcl-2 homologous antagonist/killer isoform X2 [K14021]
* E2f1 (101961922): transcription factor E2F1 [K17454]
* Smad3 (101973097): mothers against decapentaplegic homolog 3 isoform X1 [K23605]
